L-kynurenine degradation in Schistosoma japonicum

Class: Amino-acid degradation. Proteins placed by automatic annotation (unreviewed entries).

Other members. Genes: Q5C3S4, EWB00_000284 (A0A4Z2DJK6)
